Isoleucine, leucine, valine biosynthesis in Capnocytophaga canimorsus Cc5

Genome GCF_000220625.1 (Bacteroidota); 8 of 11 orthologous groups present.

- IlvA, Threonine deaminase (COG1171; EC 4.3.1.19): CCAN_RS02845 (WP_013996708.1, 419 aa)
  L-threonine = 2-oxobutanoate + NH4(+)
- IlvB, Acetolactate synthase large subunit (COG0028; EC 2.2.1.6): CCAN_RS02870 (WP_013996714.1, 560 aa)
  2 pyruvate + H(+) = (2S)-2-acetolactate + CO2
- IlvH, Acetolactate synthase small subunit (COG0440; EC 2.2.1.6): CCAN_RS02865 (WP_013996713.1, 179 aa)
  2 pyruvate + H(+) = (2S)-2-acetolactate + CO2
- IlvC, Ketol-acid reductoisomerase (COG0059; EC 1.1.1.86): CCAN_RS02860 (WP_013996712.1, 489 aa)
  (1) (2R)-2,3-dihydroxy-3-methylbutanoate + NADP(+) = (2S)-2-acetolactate + NADPH + H(+). (2) (2R,3R)-2,3-dihydroxy-3-methylpentanoate + NADP(+) = (S)-2-ethyl-2-hydroxy-3-oxobutanoate + NADPH + H(+)
- IlvD, Dihydroxyacid dehydratase (COG0129; EC 4.2.1.9): CCAN_RS02875 (WP_013996715.1, 560 aa)
  (2R)-2,3-dihydroxy-3-methylbutanoate = 3-methyl-2-oxobutanoate + H2O
- LeuA, Isopropylmalate synthase (COG0119; EC 2.3.3.13): CCAN_RS06665 (WP_013997516.1, 287 aa)
  3-methyl-2-oxobutanoate + acetyl-CoA + H2O = (2S)-2-isopropylmalate + CoA + H(+)
- IlvE, Branched-chain amino acid aminotransferase (COG0115; EC 2.6.1.42): CCAN_RS06955 (WP_013997578.1, 281 aa), CCAN_RS09425 (WP_013998091.1, 349 aa)
  L-leucine + 2-oxoglutarate = 4-methyl-2-oxopentanoate + L-glutamate
- AspB, Alanine aminotransferase (COG0436; EC 2.6.1.2): CCAN_RS06290 (WP_013997441.1, 417 aa), CCAN_RS08750 (WP_013997944.1, 395 aa)
  L-alanine + 2-oxoglutarate = pyruvate + L-glutamate
Not found in this genome: LeuC (COG0065), LeuD (COG0066), TyrB (COG1448)
